beta-Alanine metabolism - Mergibacter septicus
KEGG pathway msep00410
Organism: Mergibacter septicus (Prokaryotes > Bacteria > other Gammaproteobacteria > Mergibacter)
Projected from a reference pathway through KEGG orthologs, so not all of it need apply to this organism.
Only part of this genome's gene assignments is listed here.
Class: Metabolism > Metabolism of other amino acids

Reactions
* Propenoyl-CoA <=> 3-Hydroxypropionyl-CoA. 3-Hydroxypropionyl-CoA <=> Propenoyl-CoA + H2O (R03045, EC 4.2.1.17). Catalysed by 3-hydroxyacyl-CoA dehydrogenase / enoyl-CoA hydratase / 3-hydroxybutyryl-CoA epimerase: CEP49_00190.
* 3-Oxopropanoate => Acetyl-CoA. 3-Oxopropanoate + CoA + NAD+ <=> Acetyl-CoA + CO2 + NADH + H+ (R00705, EC 1.2.1.18, 1.2.1.27). Catalysed by malonate-semialdehyde dehydrogenase (acetylating) / methylmalonate-semialdehyde dehydrogenase: mmsA (CEP49_01290).
* 3-Oxopropanoate => Acetyl-CoA. 3-Oxopropanoate + CoA + NADP+ <=> Acetyl-CoA + CO2 + NADPH + H+ (R00706, EC 1.2.1.18). Catalysed by malonate-semialdehyde dehydrogenase (acetylating) / methylmalonate-semialdehyde dehydrogenase: mmsA.
